Organism: Methyloligella halotolerans. Proteins placed by automatic annotation (unreviewed entries).

Sub-pathway: CoA from (R)-pantothenate
Step 1 of 5: pantothenate kinase (EC 2.7.1.33). Genes: coaA (A7A08_01222, A0A1E2S0W1)
  (R)-pantothenate + ATP = (R)-4'-phosphopantothenate + ADP + H(+) [RHEA:16373]
Step 3 of 5: phosphopantothenoylcysteine decarboxylase (EC 4.1.1.36); phosphopantothenate--cysteine ligase (CTP) (EC 6.3.2.5). Genes: coaBC (A7A08_02743, A0A1E2RW47)
  N-[(R)-4-phosphopantothenoyl]-L-cysteine + H(+) = (R)-4'-phosphopantetheine + CO2 [RHEA:16793]
  (R)-4'-phosphopantothenate + L-cysteine + CTP = N-[(R)-4-phosphopantothenoyl]-L-cysteine + CMP + diphosphate + H(+) [RHEA:19397]
Step 4 of 5: pantetheine-phosphate adenylyltransferase (EC 2.7.7.3). Genes: coaD (A7A08_00534, A0A1E2S2R4)
  (R)-4'-phosphopantetheine + ATP + H(+) = 3'-dephospho-CoA + diphosphate [RHEA:19801]
Step 5 of 5: dephospho-CoA kinase (EC 2.7.1.24). Genes: coaE (A7A08_01206, A0A1E2S0L3)
  3'-dephospho-CoA + ATP = ADP + CoA + H(+) [RHEA:18245]

Pathway: coenzyme A biosynthesis (cofactor biosynthesis) in Methyloligella halotolerans.
